Organism: Fusarium pseudograminearum CS3096. Proteins placed by automatic annotation (unreviewed entries).

Member: pyridoxal 5'-phosphate synthase (glutamine hydrolyzing) (EC 4.3.3.6). Genes: FPSE_04925 (K3VKA1)
  aldehydo-D-ribose 5-phosphate + D-glyceraldehyde 3-phosphate + L-glutamine = pyridoxal 5'-phosphate + L-glutamate + phosphate + 3 H2O + H(+) [RHEA:31507]

Pathway: pyridoxal 5'-phosphate biosynthesis (cofactor biosynthesis) in Fusarium pseudograminearum CS3096.
